Pathway: Bacterial secretion system - Komagataeibacter sucrofermentans
KEGG pathway ksu03070
Organism: Komagataeibacter sucrofermentans (Prokaryotes > Bacteria > Alphaproteobacteria > Komagataeibacter)
Derived from the reference map by orthology, which does not show that the pathway is active here.
Class: Environmental Information Processing > Membrane transport

Genes
ACM0P6_13990: TolC family outer membrane protein [K12340]
ACM0P6_10680: HlyD family type I secretion periplasmic adaptor subunit [K11003]
ACM0P6_10675: peptidase domain-containing ABC transporter [K11004]
secD (ACM0P6_13415): (GenBank) protein translocase subunit SecD [K12257]
secE (ACM0P6_08085): (GenBank) preprotein translocase subunit SecE [K03073]
secG (ACM0P6_04490): (GenBank) preprotein translocase subunit SecG [K03075]
secY (ACM0P6_06085): (GenBank) preprotein translocase subunit SecY [K03076]
yajC (ACM0P6_12615): (GenBank) preprotein translocase subunit YajC [K03210]
yidC (ACM0P6_12775): (GenBank) membrane protein insertase YidC [K03217]
secA (ACM0P6_07715): (GenBank) preprotein translocase subunit SecA [K03070; EC 7.4.2.8]
ftsY (ACM0P6_12065): (GenBank) signal recognition particle-docking protein FtsY [K03110]
secB (ACM0P6_13015): (GenBank) protein-export chaperone SecB [K03071]
ffh (ACM0P6_05480): (GenBank) signal recognition particle protein [K03106; EC 3.6.5.4]
ACM0P6_07275: twin-arginine translocase TatA/TatE family subunit [K03116]
tatB (ACM0P6_12440): (GenBank) Sec-independent protein translocase protein TatB [K03117]
tatC (ACM0P6_12445): (GenBank) twin-arginine translocase subunit TatC [K03118]
ACM0P6_08810: lytic transglycosylase domain-containing protein [K03194]
ACM0P6_08820: TrbG/VirB9 family P-type conjugative transfer protein [K03204]
ACM0P6_08825: TrbI/VirB10 family protein [K03195]
